Fatty acids biosynthesis in Lacipirellula parvula PX69

Genome GCF_009177095.1 (Planctomycetota); 14 of 15 orthologous groups present.

- AccA, Acetyl-CoA carboxylase alpha subunit (COG0825; EC 6.4.1.2): PLANPX_RS19970 (WP_152100433.1, 324 aa)
  hydrogencarbonate + acetyl-CoA + ATP = malonyl-CoA + ADP + phosphate + H(+)
- AccB, Biotin carboxyl carrier protein (COG0511): PLANPX_RS20180 (WP_152100472.1, 167 aa)
- AccD, Acetyl-CoA carboxylase beta subunit (COG0777; EC 6.4.1.2): PLANPX_RS01335 (WP_232536453.1, 284 aa)
  hydrogencarbonate + acetyl-CoA + ATP = malonyl-CoA + ADP + phosphate + H(+)
- FabD, Malonyl CoA-acyl carrier protein transacylase (COG0331; EC 2.3.1.39): PLANPX_RS12005 (WP_152098967.1, 382 aa), PLANPX_RS22140 (WP_152100834.1, 302 aa)
  holo-[ACP] + malonyl-CoA = malonyl-[ACP] + CoA
- FabH, 3-oxoacyl-[acyl-carrier-protein] synthase III (COG0332; EC 2.3.1.41;EC 2.3.1.180): PLANPX_RS09875 (WP_152098568.1, 341 aa), PLANPX_RS24450 (WP_152101252.1, 339 aa)
  a fatty acyl-[ACP] + malonyl-[ACP] + H(+) = a 3-oxoacyl-[ACP] + holo-[ACP] + CO2; malonyl-[ACP] + acetyl-CoA + H(+) = 3-oxobutanoyl-[ACP] + CO2 + CoA
- FabG, 3-oxoacyl-[acyl-carrier-protein] reductase (COG1028; EC 1.1.1.100): PLANPX_RS04000 (WP_232536296.1, 186 aa), PLANPX_RS04225 (WP_152097520.1, 234 aa), PLANPX_RS05215 (WP_232536304.1, 317 aa), PLANPX_RS05250 (WP_152097717.1, 237 aa), PLANPX_RS08350 (WP_152098290.1, 237 aa), PLANPX_RS10785 (WP_152098740.1, 265 aa), PLANPX_RS11025 (WP_172991987.1, 270 aa), PLANPX_RS11235 (WP_152098822.1, 258 aa), PLANPX_RS11960 (WP_152098958.1, 252 aa), PLANPX_RS12980 (WP_152099146.1, 253 aa), PLANPX_RS13000 (WP_152099150.1, 249 aa), PLANPX_RS14490 (WP_152099422.1, 262 aa), PLANPX_RS14600 (WP_152099444.1, 276 aa), PLANPX_RS16350 (WP_152099765.1, 245 aa), PLANPX_RS18675 (WP_152100195.1, 273 aa), PLANPX_RS19410 (WP_152100329.1, 270 aa), PLANPX_RS22145 (WP_172992250.1, 255 aa), PLANPX_RS22360 (WP_152100873.1, 260 aa), PLANPX_RS23430 (WP_152101061.1, 251 aa), PLANPX_RS23435 (WP_152101062.1, 250 aa), PLANPX_RS23780 (WP_152101126.1, 260 aa), PLANPX_RS23800 (WP_152101129.1, 255 aa), PLANPX_RS24580 (WP_152101276.1, 251 aa), PLANPX_RS25640 (WP_152101473.1, 262 aa)
  a (3R)-hydroxyacyl-[ACP] + NADP(+) = a 3-oxoacyl-[ACP] + NADPH + H(+)
- FabA, 3-hydroxymyristoyl/3-hydroxydecanoyl-[acyl carrier protein] dehydratase (COG0764; EC 4.2.1.59): PLANPX_RS00465 (WP_152096827.1, 161 aa), PLANPX_RS00475 (WP_152096828.1, 177 aa), PLANPX_RS08970 (WP_152098407.1, 142 aa), PLANPX_RS18150 (WP_152100099.1, 172 aa)
  a (3R)-hydroxyacyl-[ACP] = a (2E)-enoyl-[ACP] + H2O
- FabI, Enoyl-[acyl-carrier-protein] reductase (COG0623; EC 1.3.1.9): PLANPX_RS08975 (WP_152098408.1, 272 aa), PLANPX_RS13660 (WP_152099269.1, 276 aa)
  a 2,3-saturated acyl-[ACP] + NAD(+) = a (2E)-enoyl-[ACP] + NADH + H(+)
- FabB, 3-oxoacyl-[acyl-carrier-protein] synthase (COG0304; EC 2.3.1.41): PLANPX_RS00175 (WP_152096774.1, 418 aa), PLANPX_RS00480 (WP_152096829.1, 425 aa), PLANPX_RS07950 (WP_152098213.1, 422 aa), PLANPX_RS08950 (WP_152098403.1, 414 aa), PLANPX_RS22155 (WP_152100836.1, 412 aa), PLANPX_RS22195 (WP_152100842.1, 437 aa)
  a fatty acyl-[ACP] + malonyl-[ACP] + H(+) = a 3-oxoacyl-[ACP] + holo-[ACP] + CO2
- PaaJ, Acetyl-CoA acetyltransferase (COG0183; EC 2.3.1.9): PLANPX_RS26905 (WP_152101706.1, 385 aa)
  2 acetyl-CoA = acetoacetyl-CoA + CoA
- FadB, 3-hydroxyacyl-CoA dehydrogenase (COG1250; EC 1.1.1.35): PLANPX_RS10795 (WP_152098742.1, 325 aa), PLANPX_RS26910 (WP_152101707.1, 714 aa)
  a (3S)-3-hydroxyacyl-CoA + NAD(+) = a 3-oxoacyl-CoA + NADH + H(+)
- CaiD, Enoyl-CoA hydratase/carnithine racemase (COG1024; EC 4.2.1.17;EC 4.2.1.149): PLANPX_RS07650 (WP_152098160.1, 263 aa), PLANPX_RS26910 (WP_152101707.1, 714 aa)
  (1) a 4-saturated-(3S)-3-hydroxyacyl-CoA = a (3E)-enoyl-CoA + H2O. (2) a (3S)-3-hydroxyacyl-CoA = a (2E)-enoyl-CoA + H2O; (R)-carnitinyl-CoA = crotonobetainyl-CoA + H2O
- CaiA, Acyl-CoA dehydrogenase (COG1960; EC 1.3.99.-): PLANPX_RS10210 (WP_152098631.1, 639 aa), PLANPX_RS22405 (WP_152100881.1, 363 aa)
- AcpP, Acyl carrier protein (COG0236): PLANPX_RS00470 (WP_232536265.1, 131 aa), PLANPX_RS08955 (WP_152098404.1, 86 aa), PLANPX_RS18170 (WP_232536169.1, 1166 aa), PLANPX_RS22150 (WP_152100835.1, 79 aa), PLANPX_RS23130 (WP_152101006.1, 147 aa), PLANPX_RS24380 (WP_172992309.1, 721 aa)
Not found in this genome: AccC (COG0439)
